Glycolysis in Dubosiella newyorkensis

Class: Carbohydrate degradation. Proteins placed by automatic annotation (unreviewed entries).

Sub-pathway: D-glyceraldehyde 3-phosphate and glycerone phosphate from D-glucose
Step 2 of 4: glucose-6-phosphate isomerase (EC 5.3.1.9). Genes: pgi (BO225_08775, A0A1U7NLB6), BO225_06545 (A0A1U7NMA9)
  alpha-D-glucose 6-phosphate = beta-D-fructose 6-phosphate [RHEA:11816]
Step 3 of 4: diphosphate--fructose-6-phosphate 1-phosphotransferase (EC 2.7.1.90). Genes: pfp (BO225_00470, A0A1U7NQM8)
  beta-D-fructose 6-phosphate + diphosphate = beta-D-fructose 1,6-bisphosphate + phosphate + H(+) [RHEA:13613]
Step 3 of 4: 6-phosphofructokinase (EC 2.7.1.11). Genes: pfkA (BO225_05775, A0A1U7NN05), pfkA (BO225_03355, A0A1U7NP65)
  beta-D-fructose 6-phosphate + ATP = beta-D-fructose 1,6-bisphosphate + ADP + H(+) [RHEA:16109]

Sub-pathway: D-glyceraldehyde 3-phosphate from glycerone phosphate
Step 1 of 1: triose-phosphate isomerase (EC 5.3.1.1). Genes: tpiA (BO225_10015, A0A1U7NKH0)
  D-glyceraldehyde 3-phosphate = dihydroxyacetone phosphate [RHEA:18585]

Sub-pathway: pyruvate from D-glyceraldehyde 3-phosphate
Step 2 of 5: phosphoglycerate kinase (EC 2.7.2.3). Genes: pgk (BO225_10020, A0A1U7NKG4)
  (2R)-3-phosphoglycerate + ATP = (2R)-3-phospho-glyceroyl phosphate + ADP [RHEA:14801]
Step 3 of 5: phosphoglycerate mutase (2,3-diphosphoglycerate-dependent) (EC 5.4.2.11); phosphoglycerate mutase (2,3-diphosphoglycerate-independent) (EC 5.4.2.12). Genes: gpmA (BO225_02685, A0A1U7NPJ7), BO225_00465 (A0A1U7NQQ4)
  (2R)-2-phosphoglycerate = (2R)-3-phosphoglycerate [RHEA:15901]
Step 4 of 5: phosphopyruvate hydratase (EC 4.2.1.11). Genes: eno (BO225_11450, A0A1U7NJS7)
  (2R)-2-phosphoglycerate = phosphoenolpyruvate + H2O [RHEA:10164]
Step 5 of 5: pyruvate kinase (EC 2.7.1.40). Genes: BO225_11655 (A0A1U7NJJ4), BO225_05770 (A0A1U7NN09)
  pyruvate + ATP = phosphoenolpyruvate + ADP + H(+) [RHEA:18157]

Not placed at a step:
Other members. Genes: BO225_10790 (A0A1U7NK45)
